A KEGG organism pathway
Organism: Pleurodeles waltl (Iberian ribbed newt) (Eukaryotes > Animals > Amphibians > Caudata)
Genes are placed on KEGG's reference pathway by orthology. The organism may not use every step.

## Genes
* TYRO3 (138260348): TYRO3 protein tyrosine kinase 3 [K05116; EC 2.7.10.1]
* 138246185: CD209 antigen-like protein D isoform X1 [K06563]
* 138247388: CD209 antigen-like protein C [K06563]

This pathway is Virion - Flavivirus and Alphavirus - Pleurodeles waltl (Iberian ribbed newt).
KEGG pathway pwl03264
Class: Genetic Information Processing > Information processing in viruses
